Citrate cycle (TCA cycle) - Onion yellows phytoplasma OY-M
KEGG pathway poy00020
Organism: Onion yellows phytoplasma OY-M (Prokaryotes > Bacteria > Mycoplasmatota > Phytoplasma)
Genes are placed on KEGG's reference pathway by orthology. The organism may not use every step.
Class: Metabolism > Carbohydrate metabolism

The citrate cycle (TCA cycle, Krebs cycle) is an important aerobic pathway for the final steps of the oxidation of carbohydrates and fatty acids. The cycle starts with acetyl-CoA, the activated form of acetate, derived from glycolysis and pyruvate oxidation for carbohydrates and from beta oxidation of fatty acids. The two-carbon acetyl group in acetyl-CoA is transferred to the four-carbon compound of oxaloacetate to form the six-carbon compound of citrate. In a series of reactions two carbons in citrate are oxidized to CO2 and the reaction pathway supplies NADH for use in the oxidative phosphorylation and other metabolic processes. The pathway also supplies important precursor metabolites including 2-oxoglutarate. At the end of the cycle the remaining four-carbon part is transformed back to oxaloacetate. According to the genome sequence data, many organisms seem to lack genes for the full cycle, but contain genes for specific segments.

## Pyruvate oxidation, pyruvate => acetyl-CoA (module M00307, complete in this genome)
Step 1: Pyruvate + Thiamin diphosphate => 2-(alpha-Hydroxyethyl)thiamine diphosphate. Pyruvate + Thiamin diphosphate <=> 2-(alpha-Hydroxyethyl)thiamine diphosphate + CO2 (R00014, EC 1.2.4.1). Catalysed by pyruvate dehydrogenase E1 component subunit alpha: acoA (PAM_600); pyruvate dehydrogenase E1 component subunit beta: acoB (PAM_601).
Step 2: 2-(alpha-Hydroxyethyl)thiamine diphosphate + Enzyme N6-(lipoyl)lysine <=> [Dihydrolipoyllysine-residue acetyltransferase] S-acetyldihydrolipoyllysine + Thiamin diphosphate (R03270, EC 1.2.4.1). Catalysed by pyruvate dehydrogenase E1 component subunit alpha: acoA; pyruvate dehydrogenase E1 component subunit beta: acoB.
Step 3: [Dihydrolipoyllysine-residue acetyltransferase] S-acetyldihydrolipoyllysine <=> Acetyl-CoA + Enzyme N6-(dihydrolipoyl)lysine. Acetyl-CoA + Enzyme N6-(dihydrolipoyl)lysine <=> CoA + [Dihydrolipoyllysine-residue acetyltransferase] S-acetyldihydrolipoyllysine (R02569, EC 2.3.1.12). Catalysed by pyruvate dehydrogenase E2 component (dihydrolipoyllysine-residue acetyltransferase): aceF (PAM_602).
* Alternative to steps 1-3: Pyruvate => Acetyl-CoA. Pyruvate + CoA + NAD+ <=> Acetyl-CoA + CO2 + NADH + H+ (R00209, EC 1.2.1.104). Catalysed by pyruvate dehydrogenase E1 component subunit alpha: acoA; pyruvate dehydrogenase E1 component subunit beta: acoB; dihydrolipoyl dehydrogenase: lpd (PAM_603); pyruvate dehydrogenase E2 component (dihydrolipoyllysine-residue acetyltransferase): aceF.
Step 4: Enzyme N6-(dihydrolipoyl)lysine <=> Enzyme N6-(lipoyl)lysine. Enzyme N6-(dihydrolipoyl)lysine + NAD+ <=> Enzyme N6-(lipoyl)lysine + NADH + H+ (R07618, EC 1.8.1.4). Catalysed by dihydrolipoyl dehydrogenase: lpd.

## Modules complete in this genome
* Pyruvate oxidation, pyruvate => acetyl-CoA (M00307)
